Tetrahydrofolate biosynthesis in Hymenobacter metallilatus

Class: Cofactor biosynthesis. Proteins placed by automatic annotation (unreviewed entries).

Sub-pathway: 2-amino-4-hydroxy-6-hydroxymethyl-7,8-dihydropteridine diphosphate from 7,8-dihydroneopterin triphosphate
Step 3 of 4: dihydroneopterin aldolase (EC 4.1.2.25). Genes: folB (EI290_07245, A0A428JQ77)
  7,8-dihydroneopterin = 6-hydroxymethyl-7,8-dihydropterin + glycolaldehyde [RHEA:10540]

Sub-pathway: 5,6,7,8-tetrahydrofolate from 7,8-dihydrofolate
Step 1 of 1: dihydrofolate reductase (EC 1.5.1.3). Genes: EI290_09850 (A0A428JLZ3)
  (6S)-5,6,7,8-tetrahydrofolate + NADP(+) = 7,8-dihydrofolate + NADPH + H(+) [RHEA:15009]

Not placed at a step:
Other members. Genes: folK (EI290_09235, A0A428JLN1)
